Glutathione metabolism in Chryseobacterium taiwanense

Class: Sulfur metabolism. Proteins placed by automatic annotation (unreviewed entries).

Member: glutathione gamma-glutamate hydrolase (EC 3.4.19.13); gamma-glutamyltransferase (EC 2.3.2.2). Genes: RM51_05575 (A0A0B4D617)
  an S-substituted glutathione + H2O = an S-substituted L-cysteinylglycine + L-glutamate [RHEA:59468]
  an N-terminal (5-L-glutamyl)-[peptide] + an alpha-amino acid = 5-L-glutamyl amino acid + an N-terminal L-alpha-aminoacyl-[peptide] [RHEA:23904]
  glutathione + H2O = L-cysteinylglycine + L-glutamate [RHEA:28807]
